Tessaracoccus sp. Q67
=====================

Carbohydrate-active enzymes of this genome, by CAZy family (locus or protein name [GenBank protein]).
Taxonomy ID: 3453119
Lineage: cellular organisms; Bacteria; Bacillati; Actinomycetota; Actinomycetes; Propionibacteriales; Propionibacteriaceae; Tessaracoccus; unclassified Tessaracoccus
Glycoside Hydrolases (GH) in 71 proteins; GlycosylTransferases (GT) in 34 proteins; Carbohydrate Esterases (CE) in 6 proteins; Carbohydrate-Binding Modules (CBM) in 9 proteins

GH1
  ACS1ZT_02115 [XYW82865.1]
  ACS1ZT_11170 [XYW82038.1]
GH2
  ACS1ZT_11215 [XYW82047.1]
  ACS1ZT_00535 [XYW82572.1]
  ACS1ZT_01130 (fragment) [XYW82683.1]
  ACS1ZT_12760 [XYW82338.1]
  ACS1ZT_04255 [XYW83257.1]
GH3
  ACS1ZT_10745 [XYW81954.1]
  ACS1ZT_08120 (fragment) [XYW81460.1]
  ACS1ZT_12655 [XYW82317.1]
  ACS1ZT_01820 [XYW82808.1]
  ACS1ZT_11075 [XYW82019.1]
  ACS1ZT_12235 [XYW82234.1]
GH4
  ACS1ZT_00430 [XYW82551.1]
GH10
  ACS1ZT_04880 [XYW83368.1]
GH13
  ACS1ZT_00630 [XYW82591.1]
  ACS1ZT_11065 (TreS) [XYW82017.1]
  ACS1ZT_03190 [XYW83061.1]
  ACS1ZT_02275 [XYW82895.1]
  ACS1ZT_10320 (GtfA) [XYW81872.1]
  ACS1ZT_04630 (fragment) [XYW83323.1]
  ACS1ZT_13305 (TreY) [XYW82441.1]
  ACS1ZT_06680 [XYW83692.1]
  ACS1ZT_13300 (TreZ) [XYW82440.1]
  ACS1ZT_00545 (fragment) [XYW82574.1]
GH20
  ACS1ZT_13340 [XYW82448.1]
GH27
  ACS1ZT_04945 (fragment) [XYW83376.1]
GH31
  ACS1ZT_04675 [XYW83331.1]
  ACS1ZT_12775 [XYW82341.1]
GH35
  ACS1ZT_12680 [XYW82322.1]
GH36
  ACS1ZT_04610 [XYW83319.1]
GH42
  ACS1ZT_12295 [XYW82246.1]
  ACS1ZT_12385 [XYW82264.1]
GH43
  ACS1ZT_03865 [XYW83186.1]
  ACS1ZT_00600 [XYW82585.1]
  ACS1ZT_04020 [XYW83217.1]
  ACS1ZT_12630 [XYW82312.1]
  ACS1ZT_12600 [XYW82306.1]
GH43+CBM91
  ACS1ZT_12230 [XYW82233.1]
GH51
  ACS1ZT_08245 [XYW81483.1]
  ACS1ZT_03870 [XYW83187.1]
  ACS1ZT_04235 [XYW83253.1]
  ACS1ZT_03875 (ArfA) [XYW83188.1]
  ACS1ZT_04000 (ArfA) [XYW83213.1]
GH65
  ACS1ZT_04070 [XYW83755.1]
GH67
  ACS1ZT_09440 [XYW81707.1]
GH73
  ACS1ZT_00940 [XYW82648.1]
GH76
  ACS1ZT_01250 (fragment) [XYW82706.1]
GH77
  ACS1ZT_03550 (MalQ) [XYW83129.1]
GH78
  ACS1ZT_12225 [XYW82232.1]
  ACS1ZT_11140 [XYW82032.1]
GH78+GH3
  ACS1ZT_07285 [XYW81305.1]
GH81
  ACS1ZT_13105 [XYW82403.1]
GH95
  ACS1ZT_04190 [XYW83244.1]
  ACS1ZT_02245 [XYW82889.1]
GH115
  ACS1ZT_00405 [XYW82546.1]
GH120
  ACS1ZT_13365 [XYW82453.1]
  ACS1ZT_09795 [XYW81772.1]
GH127
  ACS1ZT_03880 [XYW83189.1]
GH146
  ACS1ZT_04250 [XYW83256.1]
GH184
  ACS1ZT_09665 [XYW81748.1]
  ACS1ZT_02360 [XYW82909.1]
  ACS1ZT_08030 [XYW81442.1]
GH193
  ACS1ZT_04260 (fragment) [XYW83258.1]
GHnc
  ACS1ZT_11285 [XYW82061.1]
GT1
  ACS1ZT_00660 [XYW82596.1]
GT2
  ACS1ZT_03475 [XYW83114.1]
  ACS1ZT_02020 [XYW82847.1]
  ACS1ZT_09135 [XYW81647.1]
  ACS1ZT_13115 [XYW82405.1]
  ACS1ZT_09130 (fragment) [XYW81646.1]
  ACS1ZT_06120 [XYW83591.1]
  ACS1ZT_01310 [XYW82716.1]
  ACS1ZT_02050 [XYW82853.1]
  ACS1ZT_03455 [XYW83752.1]
  ACS1ZT_00890 [XYW82642.1]
GT4
  ACS1ZT_09610 (GlgA) [XYW83807.1]
  ACS1ZT_05900 (fragment) [XYW83547.1]
  ACS1ZT_02000 [XYW82844.1]
  ACS1ZT_00885 [XYW82641.1]
  ACS1ZT_03095 [XYW83042.1]
  ACS1ZT_00870 [XYW82638.1]
  ACS1ZT_11720 [XYW82141.1]
  ACS1ZT_09145 [XYW81649.1]
  ACS1ZT_12080 [XYW82212.1]
  ACS1ZT_05755 [XYW83524.1]
  ACS1ZT_09195 [XYW81659.1]
  ACS1ZT_02985 (fragment) [XYW83747.1]
GT4+GT4
  ACS1ZT_09155 (fragment) [XYW81651.1]
GT20
  ACS1ZT_05325 [XYW83448.1]
GT28
  ACS1ZT_08920 (MurG) [XYW81611.1]
GT35
  ACS1ZT_02315 [XYW82903.1]
GT39
  ACS1ZT_10285 [XYW83812.1]
GT51
  ACS1ZT_12315 [XYW82250.1]
  ACS1ZT_01410 [XYW82732.1]
GT87
  ACS1ZT_05105 [XYW83407.1]
GT119
  ACS1ZT_08925 (FtsW) [XYW81612.1]
  ACS1ZT_11975 [XYW82192.1]
GTnc+GTnc
  ACS1ZT_00830 [XYW82630.1]
CE7
  ACS1ZT_09450 [XYW81709.1]
CE9
  ACS1ZT_10475 [XYW81901.1]
CE12
  ACS1ZT_05035 [XYW83393.1]
CE14
  ACS1ZT_00270 (MshB) [XYW82519.1]
  ACS1ZT_09885 (McA) [XYW81790.1]
  ACS1ZT_10110 (fragment) [XYW81833.1]
CBM22+CBM22+GH10+CBM9
  ACS1ZT_02655 [XYW82959.1]
CBM48+GH13
  ACS1ZT_06670 (GlgX) [XYW83690.1]
  ACS1ZT_00230 [XYW82511.1]
  ACS1ZT_06690 (GlgB) [XYW83694.1]
CBM50+CBM50
  ACS1ZT_00060 [XYW82480.1]
  ACS1ZT_13435 [XYW82467.1]
CBM67+GH78
  ACS1ZT_11920 [XYW82181.1]